# Coenzyme metabolism > chlorophyll metabolism > chlorophyll biosynthesis > Mg-protoporphyrin IX O-methyltransferase (CHLM)

Organism: Vanilla planifolia
Source: MapMan bin assignment (PLAZA 5.0)

Genes assigned to this bin (1):
- HPP92_020658

Identifier: 7.13.1.2
Parent bin: Coenzyme metabolism > chlorophyll metabolism > chlorophyll biosynthesis
